Redox homeostasis > tocopherol biosynthesis
Allium sativum, MapMan bin assignment (PLAZA 5.0)

Identifier: 10.6
Parent bin: Redox homeostasis
Child terms with annotated genes: Redox homeostasis > tocopherol biosynthesis > 4-hydroxyphenylpyruvate dioxygenase (HPPD) (1); Redox homeostasis > tocopherol biosynthesis > homogentisate phytyltransferase (VTE2/HPT) (2); Redox homeostasis > tocopherol biosynthesis > MPBQ-methyltransferase (VTE3) (3); Redox homeostasis > tocopherol biosynthesis > tocopherol cyclase (VTE1/TC) (2); Redox homeostasis > tocopherol biosynthesis > gamma-tocopherol methyltransferase (VTE4/TMT) (9); Redox homeostasis > tocopherol biosynthesis > phytol kinase (VTE5) (8); Redox homeostasis > tocopherol biosynthesis > phytyl-phosphate kinase (VTE6) (1)

Redox homeostasis > tocopherol biosynthesis > 4-hydroxyphenylpyruvate dioxygenase (HPPD) (1):
Asa5G05192

Redox homeostasis > tocopherol biosynthesis > homogentisate phytyltransferase (VTE2/HPT) (2):
Asa1G02531, Asa6G05991

Redox homeostasis > tocopherol biosynthesis > MPBQ-methyltransferase (VTE3) (3):
Asa4G04691, Asa7G04039, Asa7G04038

Redox homeostasis > tocopherol biosynthesis > tocopherol cyclase (VTE1/TC) (2):
Asa8G00183 Asa8G00947

Redox homeostasis > tocopherol biosynthesis > gamma-tocopherol methyltransferase (VTE4/TMT) (9):
Asa5G03869, Asa5G03876, Asa5G03891, Asa5G03867, Asa7G05599, Asa5G03879, Asa4G03196, Asa5G03881, Asa5G03885

Redox homeostasis > tocopherol biosynthesis > phytol kinase (VTE5) (8):
Asa0G03623, Asa0G04038, Asa1G03160, Asa1G04809, Asa5G00553, Asa5G01411, Asa6G04385, Asa8G00898

Redox homeostasis > tocopherol biosynthesis > phytyl-phosphate kinase (VTE6) (1):
Asa8G02814
